Organism: Dyella marensis. Proteins placed by automatic annotation (unreviewed entries).

Sub-pathway: L-glutamate from L-proline
Step 2 of 2: L-glutamate gamma-semialdehyde dehydrogenase (EC 1.2.1.88); proline dehydrogenase (EC 1.5.5.2). Genes: SAMN02799615_02110 (A0A1I2EVJ2)
  L-glutamate 5-semialdehyde + NAD(+) + H2O = L-glutamate + NADH + 2 H(+) [RHEA:30235]
  L-proline + a quinone = (S)-1-pyrroline-5-carboxylate + a quinol + H(+) [RHEA:23784]

Pathway: L-proline degradation into L-glutamate (amino-acid degradation) in Dyella marensis.
